Thiamine metabolism in Sporosarcina sp.
Subsystem of Sporosarcina_sp__MAG_01__testmultiplegenomes_RAST_fbamodel_SEED_model (TheMEMOLab/SalmonMicrobialGenomeAtlas_SMGA), a genome-scale metabolic model of Sporosarcina sp.. It holds 9 reactions and 10 genes.
The model file names no subsystems; reactions are grouped by the subsystem or pathway that their identifiers have in BiGG, VMH, KEGG or MetaCyc, so a group may be only a fragment of its pathway.

1. ATP:4-amino-5-hydroxymethyl-2-methylpyrimidine 5-phosphotransferase (rxn02484_c0), EC 2.7.1.49
   ATP + Toxopyrimidine => ADP + H+ + 4-Amino-5-phosphomethyl-2-methylpyrimidine  (cytosol_0)
   Genes: (Sporosarcina_sp._MAG_01__testmultiplegenomes.RAST.CDS.666 or Sporosarcina_sp._MAG_01__testmultiplegenomes.RAST.CDS.600) or Sporosarcina_sp._MAG_01__testmultiplegenomes.RAST.CDS.600

2. ATP:4-amino-2-methyl-5-phosphomethylpyrimidine phosphotransferase (rxn03108_c0), EC 2.7.4.7
   ATP + H+ + 4-Amino-5-phosphomethyl-2-methylpyrimidine => ADP + 4-Amino-2-methyl-5-diphosphomethylpyrimidine  (cytosol_0)
   Genes: Sporosarcina_sp._MAG_01__testmultiplegenomes.RAST.CDS.666 or Sporosarcina_sp._MAG_01__testmultiplegenomes.RAST.CDS.600

3. 2 methyl 4 amino 5 hydroxymethylpyrimidine diphosphate 4 methyl 5 2 phosphoethyl thiazole 2 methyl 4 aminopyridine 5 methenyltransferase (rxn02305_c0), EC 2.5.1.3
   4-Methyl-5--2-phosphoethyl-thiazole + 4-Amino-2-methyl-5-diphosphomethylpyrimidine => PPi + Thiamine phosphate  (cytosol_0)
   Genes: Sporosarcina_sp._MAG_01__testmultiplegenomes.RAST.CDS.1275 or Sporosarcina_sp._MAG_01__testmultiplegenomes.RAST.CDS.601

4. thiamine phosphate diphosphorylase (rxn23042_c0), EC 2.5.1.3
   2 H+ + 4-Amino-2-methyl-5-diphosphomethylpyrimidine + 2-(2-Carboxy-4-methylthiazol-5-yl)ethyl phosphate => CO2 + PPi + Thiamine phosphate  (cytosol_0)
   Genes: Sporosarcina_sp._MAG_01__testmultiplegenomes.RAST.CDS.601 or Sporosarcina_sp._MAG_01__testmultiplegenomes.RAST.CDS.1275

5. thiC gene name (rxn20643_c0), EC 4.1.99.17
   S-Adenosyl-L-methionine + AIR <=> Formate + L-Methionine + H+ + CO + 4-Amino-5-phosphomethyl-2-methylpyrimidine + 5'-Deoxyadenosine  (cytosol_0)
   Genes: Sporosarcina_sp._MAG_01__testmultiplegenomes.RAST.CDS.1485 or Sporosarcina_sp._MAG_01__testmultiplegenomes.RAST.CDS.1602

6. ATP thiamine diphosphotransferase (rxn00440_c0), EC 2.7.6.2
   ATP + Thiamin => AMP + TPP + H+  (cytosol_0)
   Genes: Sporosarcina_sp._MAG_01__testmultiplegenomes.RAST.CDS.1457

7. 1-Deoxy-D-xylulose-5-phosphate pyruvate-lyase (carboxylating) (rxn03909_c0), EC 2.2.1.7
   Pyruvate + H+ + Glyceraldehyde3-phosphate => CO2 + 1-deoxy-D-xylulose5-phosphate  (cytosol_0)
   Genes: Sporosarcina_sp._MAG_01__testmultiplegenomes.RAST.CDS.1127

8. ATP:4-methyl-5-(2-hydroxyethyl)-thiazole 2-phosphotransferase (rxn03075_c0), EC 2.7.1.50
   ATP + 4-Methyl-5--2-hydroxyethyl-thiazole => ADP + H+ + 4-Methyl-5--2-phosphoethyl-thiazole  (cytosol_0)
   Genes: Sporosarcina_sp._MAG_01__testmultiplegenomes.RAST.CDS.599

9. glycine oxidase (rxn23045_c0), EC 1.4.3.19
   O2 + Glycine => H2O2 + Iminoglycine  (cytosol_0)
   Genes: Sporosarcina_sp._MAG_01__testmultiplegenomes.RAST.CDS.1330